MapMan bin: Protein modification > phosphorylation > CK protein kinase superfamily
Species: Setaria italica
Database: MapMan bin assignment (PLAZA 5.0)
Identifier: 18.4.4
Parent bin: Protein modification > phosphorylation
Child terms with annotated genes: Protein modification > phosphorylation > CK protein kinase superfamily > protein kinase (CKL) (9); Protein modification > phosphorylation > CK protein kinase superfamily > protein kinase (MLK) (7)

Protein modification > phosphorylation > CK protein kinase superfamily > protein kinase (CKL) (9):
Seita.5G007800, Seita.5G205700, Seita.3G121100, Seita.9G223800, Seita.7G165300, Seita.1G125800, Seita.1G238600, Seita.1G359900, Seita.5G289900

Protein modification > phosphorylation > CK protein kinase superfamily > protein kinase (MLK) (7):
Seita.5G314800 Seita.5G140500 Seita.5G335600 Seita.3G409100 Seita.9G059100 Seita.2G047000 Seita.3G114300
